Regulon: HB22 targets
Species: Arabidopsis thaliana
Database: PlantRegMap
Transcription factor gene: AT2G36610

Targets with a motif in open or footprinted chromatin (103):
AAO2, ADS2, ARLA1C, AT1G03030, AT1G12150, AT1G12160, AT1G17520, AT1G22930, AT1G50660, AT1G57765, AT1G58170, AT1G60200, AT1G61280, AT1G65484, AT2G17650, AT2G25790, AT2G27228, AT2G36030, AT2G36916, AT2G41200, AT3G05920, AT3G12210, AT3G13403, AT3G13404, AT3G14075,
AT3G14830, AT3G23750, AT3G29000, AT3G48400, AT3G48460, AT3G50190, AT3G52390, AT3G55170, AT3G55180, AT3G60238, AT3G60540, AT3G62940, AT4G23620, AT4G30680, AT4G30690, AT4G31875, AT4G32620, AT4G33865, AT4G34400, AT4G37240, AT5G07630, AT5G12880, AT5G24155, AT5G27930, AT5G37870,
AT5G46440, AT5G47550, AT5G48540, AT5G54020, AT5G54700, AT5G57270, AT5G60280, ATSERAT3;1, ATSRL1, AXS2, BAM2, BRG1, BT3, BT4, BTI1, CRLK2, CYP71B23, DJ1A, DPE1, EDA30, FAR5, FQR1, FRUCT5, GDPD2, GH9B6,
GPK1, GSL1, HSP70T-2, IMD1, LECRKA4.2, LHW, LIS, LOS2, LSM1B, LSU3, MCC1, MYB57, NAC058, NLP7, PAH2, PAI3, PTAC5, RID2, RLP33, ROP9, RPK1, SHB1, SLD1, SPL3, SQE2,
TIM23-1, TOM20-4, U12
